A KEGG organism pathway
Organism: Peptoniphilus sp. ING2-D1G (Prokaryotes > Bacteria > other Bacillota > Peptoniphilus)
Projected from a reference pathway through KEGG orthologs, so not all of it need apply to this organism.

Genes:
- ING2D1G_0953: N-acetylmuramoyl-L-alanine amidase [K01448; EC 3.5.1.28]

The pathway described above: Cationic antimicrobial peptide (CAMP) resistance - Peptoniphilus sp. ING2-D1G
KEGG pathway ped01503
Class: Human Diseases > Drug resistance: antimicrobial

Cationic antimicrobial peptides (CAMPs) play an important role in host defense against microbial infection and are key components of the innate immune response. These are found among all classes of life ranging from prokaryotes to humans. In addition to the natural peptides, thousands of synthetic variants have been produced. CAMPs weaken the integrity of the bacterial inner and outer membranes and subsequently kill bacterial cells. On the other hand, bacteria have developed a number of mechanisms against CAMPs. These resistance mechanisms include decreased affinity to CAMPs by substitution of anionic cell surface constituents with cationic molecules; biosynthesis and crosslinking of cell envelope components; external trapping mechanisms that bind or neutralize the CAMPs by direct secretion of proteins, or the release of CAMPs binding molecules from the host cell surface; membrane efflux pumps; and production of peptidases.
